1-deoxy-D-xylulose 5-phosphate biosynthesis in Leptospira dzoumogneensis

Class: Metabolic intermediate biosynthesis. Proteins placed by automatic annotation (unreviewed entries).

Sub-pathway: 1-deoxy-D-xylulose 5-phosphate from D-glyceraldehyde 3-phosphate and pyruvate
Step 1 of 1: 1-deoxy-D-xylulose-5-phosphate synthase (EC 2.2.1.7). Genes: dxs (EHR06_05710, A0A4Z1AEU4)
  D-glyceraldehyde 3-phosphate + pyruvate + H(+) = 1-deoxy-D-xylulose 5-phosphate + CO2 [RHEA:12605]
